Pathway: Folate biosynthesis - Janthinobacterium aestuarii
KEGG pathway jae00790
Organism: Janthinobacterium aestuarii (Prokaryotes > Bacteria > Betaproteobacteria > Janthinobacterium)
Genes are placed on KEGG's reference pathway by orthology. The organism may not use every step.
Only part of this genome's gene assignments is listed here.
Class: Metabolism > Metabolism of cofactors and vitamins

## PreQ1 biosynthesis, GTP => 7-Aminomethyl-7-deazaguanine (module M00988, complete in this genome)
1) GTP => Formamidopyrimidine nucleoside triphosphate. GTP + H2O <=> Formamidopyrimidine nucleoside triphosphate (R00428, EC 3.5.4.16). Catalysed by GTP cyclohydrolase IA: folE (OPV09_00145); GTP cyclohydrolase IB: folE2 (OPV09_17180).
2) Formamidopyrimidine nucleoside triphosphate => 2,5-Diaminopyrimidine nucleoside triphosphate. Formamidopyrimidine nucleoside triphosphate + H2O <=> 2,5-Diaminopyrimidine nucleoside triphosphate + Formate (R05046, EC 3.5.4.16). Catalysed by GTP cyclohydrolase IA: folE; GTP cyclohydrolase IB: folE2.
3) 2,5-Diaminopyrimidine nucleoside triphosphate <=> 2,5-Diamino-6-(5'-triphosphoryl-3',4'-trihydroxy-2'-oxopentyl)-amino-4-oxopyrimidine (R05048, EC 3.5.4.16). Catalysed by GTP cyclohydrolase IA: folE; GTP cyclohydrolase IB: folE2.
4) 2,5-Diamino-6-(5'-triphosphoryl-3',4'-trihydroxy-2'-oxopentyl)-amino-4-oxopyrimidine => 7,8-Dihydroneopterin 3'-triphosphate. 7,8-Dihydroneopterin 3'-triphosphate + H2O <=> 2,5-Diamino-6-(5'-triphosphoryl-3',4'-trihydroxy-2'-oxopentyl)-amino-4-oxopyrimidine (R04639, EC 3.5.4.16). Catalysed by GTP cyclohydrolase IA: folE; GTP cyclohydrolase IB: folE2.
5) 7,8-Dihydroneopterin 3'-triphosphate => 6-Carboxy-5,6,7,8-tetrahydropterin. 7,8-Dihydroneopterin 3'-triphosphate + H2O <=> 6-Carboxy-5,6,7,8-tetrahydropterin + Acetaldehyde + Triphosphate (R09959, EC 4.1.2.50). Catalysed by 6-pyruvoyltetrahydropterin/6-carboxytetrahydropterin synthase: queD (OPV09_16460).
6) 6-Carboxy-5,6,7,8-tetrahydropterin => 7-Carboxy-7-carbaguanine. 6-Carboxy-5,6,7,8-tetrahydropterin <=> 7-Carboxy-7-carbaguanine + Ammonia (R10002, EC 4.3.99.3). Catalysed by 7-carboxy-7-deazaguanine synthase: queE (OPV09_16465).
7) 7-Carboxy-7-carbaguanine => 7-Cyano-7-carbaguanine. 2 ATP + Ammonia + 7-Carboxy-7-carbaguanine <=> 2 AMP + 2 Diphosphate + 7-Cyano-7-carbaguanine (R09978, EC 6.3.4.20). Catalysed by 7-cyano-7-deazaguanine synthase: queC (OPV09_04355).
8) 7-Cyano-7-carbaguanine => 7-Aminomethyl-7-carbaguanine. 7-Aminomethyl-7-carbaguanine + 2 NADP+ <=> 7-Cyano-7-carbaguanine + 2 NADPH + 2 H+ (R07605, EC 1.7.1.13). Catalysed by 7-cyano-7-deazaguanine reductase: queF (OPV09_03920).

## Tetrahydrofolate biosynthesis, GTP => THF (module M00126, partly present)
1) GTP => Formamidopyrimidine nucleoside triphosphate. Reaction R00428 (folE, folE2), as in step 1 of module M00988.
2) Formamidopyrimidine nucleoside triphosphate => 2,5-Diaminopyrimidine nucleoside triphosphate. Reaction R05046 (folE, folE2), as in step 2 of module M00988.
3) 2,5-Diaminopyrimidine nucleoside triphosphate => 2,5-Diamino-6-(5'-triphosphoryl-3',4'-trihydroxy-2'-oxopentyl)-amino-4-oxopyrimidine. Reaction R05048 (folE, folE2), as in step 3 of module M00988.
4) 2,5-Diamino-6-(5'-triphosphoryl-3',4'-trihydroxy-2'-oxopentyl)-amino-4-oxopyrimidine => 7,8-Dihydroneopterin 3'-triphosphate. Reaction R04639 (folE, folE2), as in step 4 of module M00988.
5) 7,8-Dihydroneopterin 3'-triphosphate => Dihydroneopterin phosphate. 7,8-Dihydroneopterin 3'-triphosphate + H2O <=> Dihydroneopterin phosphate + Diphosphate (R04638, EC 3.6.1.67). Catalysed by dihydroneopterin triphosphate diphosphatase: nudB (OPV09_04000).
6) Dihydroneopterin phosphate => 7,8-Dihydroneopterin. Reaction R04621.
7) 7,8-Dihydroneopterin => 6-(Hydroxymethyl)-7,8-dihydropterin. Reaction R03504.
8) 6-(Hydroxymethyl)-7,8-dihydropterin => 6-Hydroxymethyl-7,8-dihydropterin diphosphate. ATP + 6-(Hydroxymethyl)-7,8-dihydropterin <=> AMP + 6-Hydroxymethyl-7,8-dihydropterin diphosphate (R03503, EC 2.7.6.3). Catalysed by 2-amino-4-hydroxy-6-hydroxymethyldihydropteridine diphosphokinase: folK (OPV09_27005).
9) From the product of step 7: 6-(Hydroxymethyl)-7,8-dihydropterin => Dihydropteroate. 6-(Hydroxymethyl)-7,8-dihydropterin + 4-Aminobenzoate <=> Dihydropteroate + H2O (R03066, EC 2.5.1.15). Catalysed by dihydropteroate synthase: folP (OPV09_12180).
10) From the product of step 8: 6-Hydroxymethyl-7,8-dihydropterin diphosphate => Dihydropteroate. 6-Hydroxymethyl-7,8-dihydropterin diphosphate + 4-Aminobenzoate <=> Diphosphate + Dihydropteroate (R03067, EC 2.5.1.15). Catalysed by dihydropteroate synthase: folP.
11) Dihydropteroate => Dihydrofolate. ATP + Dihydropteroate + L-Glutamate <=> ADP + Orthophosphate + Dihydrofolate (R02237, EC 6.3.2.12, 6.3.2.17). Catalysed by dihydrofolate synthase / folylpolyglutamate synthase: folC (OPV09_22515).
12) Dihydrofolate <=> Tetrahydrofolate. Reaction R00936 or R00939.

## Molybdenum cofactor biosynthesis, GTP => molybdenum cofactor (module M00880, partly present)
1) GTP => (8S)-3',8-Cyclo-7,8-dihydroguanosine 5'-triphosphate. GTP + S-Adenosyl-L-methionine + Reduced acceptor <=> (8S)-3',8-Cyclo-7,8-dihydroguanosine 5'-triphosphate + 5'-Deoxyadenosine + L-Methionine + Acceptor (R09394, EC 4.1.99.22). Catalysed by GTP 3',8-cyclase: moaA (OPV09_09565), moaA (OPV09_14235), moaA (OPV09_23695).
2) (8S)-3',8-Cyclo-7,8-dihydroguanosine 5'-triphosphate => Precursor Z. (8S)-3',8-Cyclo-7,8-dihydroguanosine 5'-triphosphate + H2O <=> Precursor Z + Diphosphate (R11372, EC 4.6.1.17). Catalysed by cyclic pyranopterin monophosphate synthase: moaC (OPV09_26885).
3) Precursor Z => Molybdopterin. Precursor Z + 2 Thiocarboxy-[sulfur-carrier protein] <=> Molybdopterin + 2 Sulfur-carrier protein (R09395, EC 2.8.1.12). Catalysed by molybdopterin synthase catalytic subunit: moaE (OPV09_11065).
4) Molybdopterin => Adenylated molybdopterin. ATP + Molybdopterin <=> Diphosphate + Adenylated molybdopterin (R09726, EC 2.7.7.75). Catalysed by molybdopterin adenylyltransferase: mog (OPV09_26420).
5) Adenylated molybdopterin => Molybdoenzyme molybdenum cofactor. Reaction R09735.

## Further reactions
* GTP => 2,5-Diamino-6-(5-phospho-D-ribosylamino)pyrimidin-4(3H)-one. GTP + 4 H2O <=> Formate + 2,5-Diamino-6-(5-phospho-D-ribosylamino)pyrimidin-4(3H)-one + 2 Orthophosphate (R00425, EC 3.5.4.25). Catalysed by GTP cyclohydrolase II: ribA (OPV09_20965); 3,4-dihydroxy 2-butanone 4-phosphate synthase / GTP cyclohydrolase II: ribBA (OPV09_09350).
* 7,8-Dihydroneopterin 3'-triphosphate => 6-Pyruvoyltetrahydropterin. 7,8-Dihydroneopterin 3'-triphosphate <=> 6-Pyruvoyltetrahydropterin + Triphosphate (R04286, EC 4.2.3.12). Catalysed by 6-pyruvoyltetrahydropterin/6-carboxytetrahydropterin synthase: queD.
* Tetrahydrofolate <=> THF-L-glutamate. ATP + Tetrahydrofolate + L-Glutamate <=> ADP + Orthophosphate + THF-L-glutamate (R00942, EC 6.3.2.17). Catalysed by dihydrofolate synthase / folylpolyglutamate synthase: folC.
* 4a-Hydroxytetrahydrobiopterin => Dihydrobiopterin. 4a-Hydroxytetrahydrobiopterin <=> Dihydrobiopterin + H2O (R04734, EC 4.2.1.96). Catalysed by 4a-hydroxytetrahydrobiopterin dehydratase: OPV09_08965.
* Chorismate => 4-Amino-4-deoxychorismate. Chorismate + L-Glutamine <=> 4-Amino-4-deoxychorismate + L-Glutamate (R01716, EC 2.6.1.85). Catalysed by para-aminobenzoate synthetase / 4-amino-4-deoxychorismate lyase: pabB (OPV09_01835).
* 4-Amino-4-deoxychorismate => 4-Aminobenzoate. 4-Amino-4-deoxychorismate <=> 4-Aminobenzoate + Pyruvate (R05553, EC 4.1.3.38). Catalysed by para-aminobenzoate synthetase / 4-amino-4-deoxychorismate lyase: pabB.
* THF-polyglutamate <=> THF-polyglutamate. ATP + THF-polyglutamate(n) + L-Glutamate <=> ADP + Orthophosphate + THF-polyglutamate(n+1) (R04241, EC 6.3.2.17). Catalysed by dihydrofolate synthase / folylpolyglutamate synthase: folC.

## Modules complete in this genome
* PreQ1 biosynthesis, GTP => 7-Aminomethyl-7-deazaguanine (M00988)
